One subsystem of EMBL GEMs Sphingomonas azotifigens NBRC 15497, a genome-scale metabolic model of Sphingomonas azotifigens NBRC 15497: 20 reactions and 21 genes.
The model file names no subsystems; reactions are grouped by the subsystem or pathway that their identifiers have in BiGG, VMH, KEGG or MetaCyc, so a group may be only a fragment of its pathway.

1. 3-hydroxyisobutyryl-CoA hydrolase, EC 3.1.2.4
   H2O + (S)-3-Hydroxyisobutyryl-CoA → CoA + H+ + 3-Hydroxy-2-methylpropanoate  (cytosol)
   Genes: WP_084584421.1

2. 3-hydroxyisobutyrate dehydrogenase, EC 1.1.1.35
   NAD+ + 3-Hydroxy-2-methylpropanoate → H+ + NADH + (S)-Methylmalonate semialdehyde  (cytosol)
   Genes: WP_084579645.1

3. Acetolactate synthase, EC 2.2.1.6
   H+ + 2 Pyruvate → (S)-2-Acetolactate + CO2  (cytosol)
   Genes: WP_084582058.1 or (WP_084581822.1 and WP_084581832.1)

4. Ketol-acid reductoisomerase (2,3-dihydroxy-3-methylbutanoate), EC 1.1.1.86
   (R)-2,3-Dihydroxy-3-methylbutanoate + NADP+ ⇌ (S)-2-Acetolactate + H+ + NADPH  (cytosol)
   Genes: WP_084581821.1

5. Acyl CoA dehydrogenase  isobutyryl CoA, EC 1.3.99.2
   O2 + 2 Isobutyryl-CoA → 2 H2O + 2 2-Methylprop-2-enoyl-CoA  (cytosol)
   Genes: WP_084582284.1 or WP_084582827.1

6. Dihydroxy-acid dehydratase (2,3-dihydroxy-3-methylbutanoate), EC 4.2.1.9
   (R)-2,3-Dihydroxy-3-methylbutanoate → 3-Methyl-2-oxobutanoate + H2O  (cytosol)
   Genes: WP_084582581.1 or WP_084583053.1 or WP_084583433.1

7. 2-isopropylmalate synthase, EC 2.3.3.13
   3-Methyl-2-oxobutanoate + Acetyl-CoA + H2O → 3-Carboxy-3-hydroxy-4-methylpentanoate + CoA + H+  (cytosol)
   Genes: WP_084581814.1

8. 2-isopropylmalate hydratase, EC 4.2.1.33
   2-Isopropylmaleate + H2O ⇌ 3-Carboxy-3-hydroxy-4-methylpentanoate  (cytosol)
   Genes: WP_084582179.1 or (WP_084582178.1 and WP_084582179.1) or (WP_084582179.1 and WP_084583849.1)

9. Valine dehydrogenase, EC 1.4.1.23, 1.4.1.9
   H2O + NAD+ + L-Valine ⇌ 3-Methyl-2-oxobutanoate + H+ + NADH + Ammonium  (cytosol)
   Genes: WP_084579697.1

10. Valine transaminase, EC 2.6.1.6
   2-Oxoglutarate + L-Valine ⇌ 3-Methyl-2-oxobutanoate + L-Glutamate  (cytosol)
   Genes: WP_084582092.1

11. Isoleucine transaminase, EC 2.6.1.42
   2-Oxoglutarate + L-Isoleucine ⇌ (S)-3-Methyl-2-oxopentanoate + L-Glutamate  (cytosol)
   Genes: WP_084582092.1

12. Leucine transaminase, EC 2.6.1.67
   2-Oxoglutarate + L-Leucine ⇌ 4-Methyl-2-oxopentanoate + L-Glutamate  (cytosol)
   Genes: WP_084582092.1

13. L leucine dehydrogenase, EC 1.4.1.9
   H2O + L-Leucine + NAD+ ⇌ 4-Methyl-2-oxopentanoate + H+ + NADH + Ammonium  (cytosol)
   Genes: WP_084579697.1

14. 3-isopropylmalate dehydrogenase, EC 1.1.1.85
   3-Carboxy-2-hydroxy-4-methylpentanoate + NAD+ → 3-Carboxy-4-methyl-2-oxopentanoate + H+ + NADH  (cytosol)
   Genes: WP_084583354.1

15. 2-Oxo-4-methyl-3-carboxypentanoate decarboxylation, EC 1.1.1.85
   3-Carboxy-4-methyl-2-oxopentanoate + H+ → 4-Methyl-2-oxopentanoate + CO2  (cytosol)
   Genes: none (spontaneous)

16. 3-isopropylmalate dehydratase, EC 4.2.1.33
   3-Carboxy-2-hydroxy-4-methylpentanoate ⇌ 2-Isopropylmaleate + H2O  (cytosol)
   Genes: WP_084582179.1 or (WP_084582178.1 and WP_084582179.1) or (WP_084582179.1 and WP_084583849.1)

17. L-threonine deaminase, EC 4.3.1.19
   L-Threonine → 2-Oxobutanoate + Ammonium  (cytosol)
   Genes: WP_084580546.1 or WP_084582000.1 or WP_084582861.1

18. 2-aceto-2-hydroxybutanoate synthase, EC 2.2.1.6
   2-Oxobutanoate + H+ + Pyruvate → (S)-2-Aceto-2-hydroxybutanoate + CO2  (cytosol)
   Genes: WP_084581822.1 and WP_084581832.1

19. Ketol-acid reductoisomerase (2-Acetolactate), EC 1.1.1.86
   (S)-2-Aceto-2-hydroxybutanoate + H+ + NADPH ⇌ (R)-2,3-Dihydroxy-3-methylpentanoate + NADP+  (cytosol)
   Genes: WP_084581821.1

20. Dihydroxy-acid dehydratase (2,3-dihydroxy-3-methylpentanoate), EC 4.2.1.9
   (R)-2,3-Dihydroxy-3-methylpentanoate → (S)-3-Methyl-2-oxopentanoate + H2O  (cytosol)
   Genes: WP_084582581.1 or WP_084583053.1 or WP_084583433.1

Genes: WP_084584421.1, WP_084581822.1, WP_084581832.1, WP_084582058.1, WP_084582284.1, WP_084582827.1, WP_084582581.1, WP_084583053.1, WP_084583433.1, WP_084579645.1, WP_084582092.1, WP_084583354.1, WP_084582179.1, WP_084582178.1, WP_084583849.1, WP_084581814.1, WP_084581821.1, WP_084579697.1, WP_084580546.1, WP_084582000.1, WP_084582861.1

Subsystem: Valine, leucine, and isoleucine metabolism